Lipopolysaccharide Biosynthesis / Recycling in Lacinutrix jangbogonensis PAMC 27137
Subsystem of EMBL GEMs Lacinutrix jangbogonensis PAMC 27137, a genome-scale metabolic model of Lacinutrix jangbogonensis PAMC 27137. It holds 24 reactions and 15 genes.
The model file names no subsystems; reactions are grouped by the subsystem or pathway that their identifiers have in BiGG, VMH, KEGG or MetaCyc, so a group may be only a fragment of its pathway.

1. 3-deoxy -D-manno-octulosonic -acid 8-phosphate synthase (KDOPS), EC 2.5.1.55
   D-Arabinose 5-phosphate + H2O + Phosphoenolpyruvate → 3-Deoxy-D-manno-octulosonate 8-phosphate + Phosphate  (cytosol)
   Genes: WP_034059919.1

2. 3-deoxy-manno-octulosonate-8-phosphatase (KDOPP), EC 3.1.3.45
   H2O + 3-Deoxy-D-manno-octulosonate 8-phosphate → 3-Deoxy-D-manno-2-octulosonate + Phosphate  (cytosol)
   Genes: WP_034057546.1 or WP_034059267.1

3. 3-deoxy-manno-octulosonate cytidylyltransferase (KDOCT2), EC 2.7.7.38
   CTP + 3-Deoxy-D-manno-2-octulosonate → CMP-3-deoxy-D-manno-octulosonate + Diphosphate  (cytosol)
   Genes: WP_034058368.1

4. 3-deoxy-D-manno-octulosonic acid transferase (MOAT), EC 2.4.99.12
   CMP-3-deoxy-D-manno-octulosonate + 2,3,2'3'-Tetrakis(beta-hydroxymyristoyl)-D-glucosaminyl-1,6-beta-D-glucosamine 1,4'-bisphosphate → CMP + H+ + KDO-lipid IV(A)  (cytosol)
   Genes: WP_034061276.1

5. 3-deoxy-D-manno-octulosonic acid transferase (MOAT2), EC 2.4.99.13
   CMP-3-deoxy-D-manno-octulosonate + KDO-lipid IV(A) → CMP + H+ + KDO(2)-lipid IV(A)  (cytosol)
   Genes: WP_034061276.1

6. Endotoxin Synthesis (lauroyl transferase) (EDTXS1), EC 2.3.1.241
   Dodecanoyl-ACP (n-C12:0ACP) + KDO(2)-lipid IV(A) → Acyl carrier protein + KDO(2)-lipid IV(A) with laurate  (cytosol)

7. UDP-N-acetylglucosamine acyltransferase (UAGAAT), EC 2.3.1.129
   (R)-3-Hydroxytetradecanoyl-[acyl-carrier protein] + UDP-N-acetyl-D-glucosamine ⇌ Acyl carrier protein + UDP-3-O-(3-hydroxytetradecanoyl)-N-acetylglucosamine  (cytosol)
   Genes: WP_034058980.1 or (WP_013869581.1 and WP_034058980.1)

8. UDP-3-O-acetylglucosamine deacetylase (UHGADA), EC 3.5.1.108
   H2O + UDP-3-O-(3-hydroxytetradecanoyl)-N-acetylglucosamine → Acetate + UDP-3-O-(3-hydroxytetradecanoyl)-D-glucosamine  (cytosol)
   Genes: WP_034058981.1

9. UDP-3-O-(3-hydroxymyristoyl)glucosamine acyltransferase (U23GAAT), EC 2.3.1.191
   (R)-3-Hydroxytetradecanoyl-[acyl-carrier protein] + UDP-3-O-(3-hydroxytetradecanoyl)-D-glucosamine → Acyl carrier protein + H+ + UDP-2,3-bis(3-hydroxytetradecanoyl)glucosamine  (cytosol)
   Genes: WP_034058982.1

10. Lipid A disaccaride synthase (LPADSS), EC 2.4.1.182
   2,3-Bis(3-hydroxytetradecanoyl)-beta-D-glucosaminyl 1-phosphate + UDP-2,3-bis(3-hydroxytetradecanoyl)glucosamine → H+ + Lipid A Disaccharide + UDP  (cytosol)
   Genes: WP_034062341.1

11. Tetraacyldisaccharide 4'kinase (TDSK), EC 2.7.1.130
   ATP + Lipid A Disaccharide → ADP + H+ + 2,3,2'3'-Tetrakis(beta-hydroxymyristoyl)-D-glucosaminyl-1,6-beta-D-glucosamine 1,4'-bisphosphate  (cytosol)
   Genes: WP_034062048.1

12. UDP-sugar hydrolase (USHD), EC 3.6.1.54
   H2O + UDP-2,3-bis(3-hydroxytetradecanoyl)glucosamine → 2 H+ + 2,3-Bis(3-hydroxytetradecanoyl)-beta-D-glucosaminyl 1-phosphate + UMP  (cytosol)
   Genes: WP_034060305.1

13. Endotoxin Synthesis (myristoyl transferase) (EDTXS2), EC 2.3.1.243
   KDO(2)-lipid IV(A) with laurate + Myristoyl-ACP (n-C14:0ACP) → Acyl carrier protein + KDO(2)-lipid (A)  (cytosol)

14. Lipid A transport via ABC system (periplasm) (LIPAabcpp)
   ATP [cytosol] + H2O [cytosol] + KDO(2)-lipid (A) [cytosol] → ADP [cytosol] + H+ [cytosol] + Phosphate [cytosol] + KDO(2)-lipid (A) [periplasm]
   Genes: WP_034059461.1

15. Phosphoethanolamine transferase (c-C16:1) (PETNT181pp)
   KDO(2)-lipid (A) + Phosphatidylethanolamine (dioctadec-11-enoyl, n-C18:1) → 1,2-Diacyl-sn-glycerol (dioctadec-11-enoyl, n-C18:1) + Phosphoethanolamine KDO(2)-lipid (A)  (periplasm)
   Genes: WP_034058153.1

16. Phosphoethanolamine lipid A transport via vector (periplasm to extracellular) (ENLIPAtex)
   Phosphoethanolamine KDO(2)-lipid (A) [periplasm] → Phosphoethanolamine KDO(2)-lipid (A) [extracellular space]

17. Endotoxin Synthesis (palmitoleoyl ACP) (EDTXS3)
   Cis-hexadec-9-enoyl-[acyl-carrier protein] (n-C16:1) + KDO(2)-lipid IV(A) → Acyl carrier protein + KDO(2)-lipid IV(A) with palmitoleoyl  (cytosol)
   Genes: WP_034058043.1

18. Endotoxin Synthesis (myristoyl transferase) (EDTXS4)
   KDO(2)-lipid IV(A) with palmitoleoyl + Myristoyl-ACP (n-C14:0ACP) → Acyl carrier protein + Cold adapted KDO(2)-lipid (A)  (cytosol)

19. Lipid (cold) A transport via ABC system (periplasm) (LIPACabcpp)
   ATP [cytosol] + H2O [cytosol] + Cold adapted KDO(2)-lipid (A) [cytosol] → ADP [cytosol] + H+ [cytosol] + Phosphate [cytosol] + Cold adapted KDO(2)-lipid (A) [periplasm]
   Genes: WP_034059461.1

20. Cold lipid A transport via vector (periplasm to extracellular) (CLIPAtex)
   Cold adapted KDO(2)-lipid (A) [periplasm] → Cold adapted KDO(2)-lipid (A) [extracellular space]

21. Galactosyltransferase LPS O antigen biosynthesis (OGLT)
   Undecaprenyl phosphate + UDPgalactose → UMP + Undecaprenyl-diphosphate-galactose  (cytosol)

22. Rhamnosyl transferase LPS O antigen biosynthesis (ORLT)
   DTDP-L-rhamnose + Undecaprenyl-diphosphate-galactose → DTDP + H+ + Undecaprenyl-diphosphate-galactose-rhamnose  (cytosol)

23. Mannosyl transferase LPS O antigen biosynthesis (OMLT)
   GDP-D-mannose + Undecaprenyl-diphosphate-galactose-rhamnose → GDP + H+ + Undecaprenyl-diphosphate-galactose-rhamnose-mannose  (cytosol)

24. Abequosyl transferase LPS O antigen biosynthesis (OALT)
   Undecaprenyl-diphosphate-galactose-rhamnose-mannose + CDP-abequose → CDP + H+ + Undecaprenyl diphosphate galactose-rhamnose-mannose-abequose  (cytosol)

Genes: WP_034058043.1, WP_034058368.1, WP_034057546.1, WP_034059267.1, WP_034059919.1, WP_034059461.1, WP_034062341.1, WP_034061276.1, WP_034058153.1, WP_034062048.1, WP_034058982.1, WP_034058980.1, WP_013869581.1, WP_034058981.1, WP_034060305.1